EMBL GEMs Streptomyces radiopugnans CGMCC 4 3519: Valine, leucine, and isoleucine metabolism
Organism: Streptomyces radiopugnans CGMCC 4 3519
17 reactions and 17 genes.
The model file names no subsystems; reactions are grouped by the subsystem or pathway that their identifiers have in BiGG, VMH, KEGG or MetaCyc, so a group may be only a fragment of its pathway.

- H+ + 2 Pyruvate => (S)-2-Acetolactate + CO2 in the cytosol. Acetolactate synthase (EC 2.2.1.6), encoded by WP_093663300.1 and WP_093663312.1.
- (R)-2,3-Dihydroxy-3-methylbutanoate + NADP+ <=> (S)-2-Acetolactate + H+ + NADPH in the cytosol. Ketol-acid reductoisomerase (2,3-dihydroxy-3-methylbutanoate) (EC 1.1.1.86), encoded by WP_093663301.1.
- (R)-2,3-Dihydroxy-3-methylbutanoate => 3-Methyl-2-oxobutanoate + H2O in the cytosol. Dihydroxy-acid dehydratase (2,3-dihydroxy-3-methylbutanoate) (EC 4.2.1.9), encoded by WP_093655829.1 or WP_093657722.1.
- 3-Methyl-2-oxobutanoate + Acetyl-CoA + H2O => 3-Carboxy-3-hydroxy-4-methylpentanoate + CoA + H+ in the cytosol. 2-isopropylmalate synthase (EC 2.3.3.13), encoded by WP_093654569.1 or WP_093658471.1 or WP_093663308.1.
- 2-Isopropylmaleate + H2O <=> 3-Carboxy-3-hydroxy-4-methylpentanoate in the cytosol. 2-isopropylmalate hydratase (EC 4.2.1.33), encoded by WP_093662068.1 and WP_093662070.1.
- H2O + NAD+ + L-Valine <=> 3-Methyl-2-oxobutanoate + H+ + NADH + Ammonium in the cytosol. Valine dehydrogenase (EC 1.4.1.23, 1.4.1.9), encoded by WP_093663097.1.
- 2-Oxoglutarate + L-Valine <=> 3-Methyl-2-oxobutanoate + L-Glutamate in the cytosol. Valine transaminase (EC 2.6.1.6), encoded by WP_093658921.1 or WP_093662476.1 or WP_093663314.1.
- 2-Oxoglutarate + L-Isoleucine <=> (S)-3-Methyl-2-oxopentanoate + L-Glutamate in the cytosol. Isoleucine transaminase (EC 2.6.1.42), encoded by WP_093662476.1 or WP_093663314.1.
- 2-Oxoglutarate + L-Leucine <=> 4-Methyl-2-oxopentanoate + L-Glutamate in the cytosol. Leucine transaminase (EC 2.6.1.67), encoded by WP_093658921.1 or WP_093662476.1 or WP_093663314.1.
- H2O + L-Leucine + NAD+ <=> 4-Methyl-2-oxopentanoate + H+ + NADH + Ammonium in the cytosol. L leucine dehydrogenase (EC 1.4.1.9), encoded by WP_093663097.1.
- 3-Carboxy-2-hydroxy-4-methylpentanoate + NAD+ => 3-Carboxy-4-methyl-2-oxopentanoate + H+ + NADH in the cytosol. 3-isopropylmalate dehydrogenase (EC 1.1.1.85), encoded by WP_093663307.1.
- 3-Carboxy-4-methyl-2-oxopentanoate + H+ => 4-Methyl-2-oxopentanoate + CO2 in the cytosol. 2-Oxo-4-methyl-3-carboxypentanoate decarboxylation (EC 1.1.1.85), spontaneous (no gene).
- 3-Carboxy-2-hydroxy-4-methylpentanoate <=> 2-Isopropylmaleate + H2O in the cytosol. 3-isopropylmalate dehydratase (EC 4.2.1.33), encoded by WP_093662068.1 and WP_093662070.1.
- L-Threonine => 2-Oxobutanoate + Ammonium in the cytosol. L-threonine deaminase (EC 4.3.1.19), encoded by WP_093658079.1 or WP_093661719.1.
- 2-Oxobutanoate + H+ + Pyruvate => (S)-2-Aceto-2-hydroxybutanoate + CO2 in the cytosol. 2-aceto-2-hydroxybutanoate synthase (EC 2.2.1.6), no gene assigned.
- (S)-2-Aceto-2-hydroxybutanoate + H+ + NADPH <=> (R)-2,3-Dihydroxy-3-methylpentanoate + NADP+ in the cytosol. Ketol-acid reductoisomerase (2-Acetolactate) (EC 1.1.1.86), encoded by WP_093663301.1.
- (R)-2,3-Dihydroxy-3-methylpentanoate => (S)-3-Methyl-2-oxopentanoate + H2O in the cytosol. Dihydroxy-acid dehydratase (2,3-dihydroxy-3-methylpentanoate) (EC 4.2.1.9), encoded by WP_093655829.1 or WP_093657722.1.